# Galactose metabolism - Pectobacterium atrosepticum JG10-08
KEGG pathway patr00052
Organism: Pectobacterium atrosepticum JG10-08 (Prokaryotes > Bacteria > Enterobacteria > Pectobacterium)
Genes are placed on KEGG's reference pathway by orthology. The organism may not use every step.
Class: Metabolism > Carbohydrate metabolism

[Galactose degradation, Leloir pathway, galactose => alpha-D-glucose-1P (module M00632, complete in this genome)]
Step 1: D-Galactose <=> alpha-D-Galactose (R10619, EC 5.1.3.3). Catalysed by aldose 1-epimerase: galM (EV46_07025).
Step 2: alpha-D-Galactose => alpha-D-Galactose 1-phosphate. ATP + alpha-D-Galactose <=> ADP + alpha-D-Galactose 1-phosphate (R01092, EC 2.7.1.6). Catalysed by galactokinase: EV46_15700.
Step 3: alpha-D-Galactose 1-phosphate + UDP-glucose <=> UDP-alpha-D-galactose + D-Glucose 1-phosphate. UDP-glucose + alpha-D-Galactose 1-phosphate <=> D-Glucose 1-phosphate + UDP-alpha-D-galactose (R00955, EC 2.7.7.12). Catalysed by UDPglucose--hexose-1-phosphate uridylyltransferase: EV46_15705.
Step 4: UDP-alpha-D-galactose <=> UDP-glucose. UDP-glucose <=> UDP-alpha-D-galactose (R00291, EC 5.1.3.2). Catalysed by UDP-glucose 4-epimerase: EV46_07030.

[Galactonate degradation, De Ley-Doudoroff pathway, galactonate => glycerate-3P (module M00552, complete in this genome)]
Step 1: D-Galactonate => 2-Dehydro-3-deoxy-D-galactonate. D-Galactonate <=> 2-Dehydro-3-deoxy-D-galactonate + H2O (R03033, EC 4.2.1.6). Catalysed by galactonate dehydratase: EV46_14635, EV46_21990.
Step 2: 2-Dehydro-3-deoxy-D-galactonate => 2-Dehydro-3-deoxy-6-phospho-D-galactonate. ATP + 2-Dehydro-3-deoxy-D-galactonate <=> ADP + 2-Dehydro-3-deoxy-6-phospho-D-galactonate (R03387, EC 2.7.1.58). Catalysed by 2-dehydro-3-deoxygalactonokinase: EV46_22000.
Step 3: 2-Dehydro-3-deoxy-6-phospho-D-galactonate => D-Glyceraldehyde 3-phosphate. 2-Dehydro-3-deoxy-6-phospho-D-galactonate <=> Pyruvate + D-Glyceraldehyde 3-phosphate (R01064, EC 4.1.2.21). Catalysed by 2-dehydro-3-deoxyphosphogalactonate aldolase: EV46_21995.
Step 4: D-Glyceraldehyde 3-phosphate => 3-Phospho-D-glyceroyl phosphate. D-Glyceraldehyde 3-phosphate + Orthophosphate + NAD+ <=> 3-Phospho-D-glyceroyl phosphate + NADH + H+ (R01061, EC 1.2.1.12). Catalysed by glyceraldehyde 3-phosphate dehydrogenase (phosphorylating): EV46_11280.
Step 5: 3-Phospho-D-glyceroyl phosphate => 3-Phospho-D-glycerate. ATP + 3-Phospho-D-glycerate <=> ADP + 3-Phospho-D-glyceroyl phosphate (R01512, EC 2.7.2.3). Catalysed by phosphoglycerate kinase: EV46_19185.

[Further reactions]
D-Tagatose 6-phosphate <=> D-Tagatose 1,6-bisphosphate. D-Tagatose 6-phosphate + ATP <=> D-Tagatose 1,6-bisphosphate + ADP (R03236, EC 2.7.1.11). Catalysed by 6-phosphofructokinase 1: EV46_11320, EV46_21445.
D-Tagatose 6-phosphate <=> D-Tagatose 1,6-bisphosphate. CTP + D-Tagatose 6-phosphate <=> CDP + D-Tagatose 1,6-bisphosphate (R03237, EC 2.7.1.11). Catalysed by 6-phosphofructokinase 1: EV46_11320, EV46_21445.
D-Tagatose 6-phosphate <=> D-Tagatose 1,6-bisphosphate. UTP + D-Tagatose 6-phosphate <=> UDP + D-Tagatose 1,6-bisphosphate (R03238, EC 2.7.1.11). Catalysed by 6-phosphofructokinase 1: EV46_11320, EV46_21445.
D-Tagatose 6-phosphate <=> D-Tagatose 1,6-bisphosphate. ITP + D-Tagatose 6-phosphate <=> IDP + D-Tagatose 1,6-bisphosphate (R03239, EC 2.7.1.11). Catalysed by 6-phosphofructokinase 1: EV46_11320, EV46_21445.
D-Galactose <=> D-Tagatose (R13545, EC 5.3.1.4). Catalysed by L-arabinose isomerase: EV46_10930.
Lactose => alpha-D-Glucose + D-Galactose. Lactose + H2O <=> alpha-D-Glucose + D-Galactose (R01678, EC 3.2.1.23). Catalysed by beta-galactosidase: lacZ (EV46_07550).
alpha-D-Glucose <=> alpha-D-Glucose 6-phosphate. ATP + alpha-D-Glucose <=> ADP + alpha-D-Glucose 6-phosphate (R01786, EC 2.7.1.2). Catalysed by glucokinase: glk (EV46_07090).
Galactan => D-Galactose. Galactan + H2O <=> D-Galactose + Galactan (R01105, EC 3.2.1.23). Catalysed by beta-galactosidase: lacZ; beta-galactosidase: EV46_15745.
alpha-D-Galactosyl-(1->3)-1D-myo-inositol <=> D-Galactose + myo-Inositol. alpha-D-Galactosyl-(1->3)-1D-myo-inositol + H2O <=> myo-Inositol + D-Galactose (R01194, EC 3.2.1.22). Catalysed by alpha-galactosidase: EV46_03290.
Raffinose => Sucrose. Raffinose + H2O <=> D-Galactose + Sucrose (R01103, EC 3.2.1.22). Catalysed by alpha-galactosidase: EV46_03290.
Sucrose => D-Glucose + D-Fructose. Sucrose + H2O <=> D-Fructose + D-Glucose (R00801, EC 3.2.1.10, 3.2.1.20, 3.2.1.26). Catalysed by oligo-1,6-glucosidase: EV46_08855; alpha-glucosidase: EV46_09460; beta-fructofuranosidase: EV46_01930.
Raffinose => Melibiose. Raffinose + H2O <=> Melibiose + D-Fructose (R02410, EC 3.2.1.26). Catalysed by beta-fructofuranosidase: EV46_01930.
Melibiose => D-Galactose + D-Glucose. Melibiose + H2O <=> D-Galactose + D-Glucose (R01101, EC 3.2.1.22). Catalysed by alpha-galactosidase: EV46_03290.
Stachyose => D-Galactose + Raffinose. Stachyose + H2O <=> Raffinose + D-Galactose (R03634, EC 3.2.1.22). Catalysed by alpha-galactosidase: EV46_03290.
Stachyose => D-Gal alpha 1->6D-Gal alpha 1->6D-Glucose. Stachyose + H2O <=> D-Gal alpha 1->6D-Gal alpha 1->6D-Glucose + D-Fructose (R03635, EC 3.2.1.26). Catalysed by beta-fructofuranosidase: EV46_01930.
D-Gal alpha 1->6D-Gal alpha 1->6D-Glucose => Melibiose + D-Galactose. D-Gal alpha 1->6D-Gal alpha 1->6D-Glucose + H2O <=> D-Galactose + Melibiose (R05549, EC 3.2.1.22). Catalysed by alpha-galactosidase: EV46_03290.
D-Glucose 1-phosphate <=> UDP-glucose. UTP + D-Glucose 1-phosphate <=> Diphosphate + UDP-glucose (R00289, EC 2.7.7.9). Catalysed by UTP--glucose-1-phosphate uridylyltransferase: EV46_07305, EV46_11200.
D-Glucose 1-phosphate <=> alpha-D-Glucose 6-phosphate (R00959, EC 5.4.2.2). Catalysed by phosphoglucomutase: EV46_06755.
3-beta-D-Galactosyl-sn-glycerol <=> Glycerol + D-Galactose. 3-beta-D-Galactosyl-sn-glycerol + H2O <=> D-Galactose + Glycerol (R01104, EC 3.2.1.22). Catalysed by alpha-galactosidase: EV46_03290.
Epimelibiose <=> D-Mannose + D-Galactose. Epimelibiose + H2O <=> D-Mannose + D-Galactose (R01329, EC 3.2.1.22). Catalysed by alpha-galactosidase: EV46_03290.
Melibiitol <=> D-Sorbitol + D-Galactose. Melibiitol + H2O <=> D-Sorbitol + D-Galactose (R02926, EC 3.2.1.22). Catalysed by alpha-galactosidase: EV46_03290.

[Modules complete in this genome]
Galactonate degradation, De Ley-Doudoroff pathway, galactonate => glycerate-3P (M00552)
Galactose degradation, Leloir pathway, galactose => alpha-D-glucose-1P (M00632)
UDP-Gal biosynthesis, Gal => UDP-Gal (M00554)
